Organism: Calamus simplicifolius
Source: MapMan bin assignment (PLAZA 5.0)

Group-I (10):
CALSI_Maker00000717, CALSI_Maker00005691, CALSI_Maker00005872, CALSI_Maker00005967, CALSI_Maker00008799, CALSI_Maker00012236, CALSI_Maker00015768, CALSI_Maker00021292, CALSI_Maker00026932, CALSI_Maker00046154

Group-II (6):
CALSI_Maker00026109, CALSI_Maker00032000, CALSI_Maker00032991, CALSI_Maker00038637, CALSI_Maker00040021, CALSI_Maker00045468

MapMan bin: Cytoskeleton organisation > microfilament network > actin polymerisation > formin actin filament elongation factor activities
Identifier: 20.2.2.6
Parent bin: Cytoskeleton organisation > microfilament network > actin polymerisation
Child terms with annotated genes: Cytoskeleton organisation > microfilament network > actin polymerisation > formin actin filament elongation factor activities > group-I formin (10); Cytoskeleton organisation > microfilament network > actin polymerisation > formin actin filament elongation factor activities > group-II formin (6)
